Agreia_sp__Leaf335_SEED_model (roschlec/phdproject): Carbon fixation in photosynthetic organisms
Organism: Agreia sp. Leaf335
4 reactions and 5 genes.
The model file names no subsystems; reactions are grouped by the subsystem or pathway that their identifiers have in BiGG, VMH, KEGG or MetaCyc, so a group may be only a fragment of its pathway.

reaction | equation | compartment | EC | gene rule | PMID
rxn01111_c0: ATP:D-ribulose-5-phosphate 1-phosphotransferase | ATP + D-Ribulose5-phosphate <-> ADP + H+ + D-Ribulose 1,5-bisphosphate | cytosol_0 | 2.7.1.19 | fig|1736340.4.peg.1191 | -
rxn01334_c0: Sedoheptulose 1,7-bisphosphate D-glyceraldehyde-3-phosphate-lyase | Sedoheptulose 1,7-bisphosphate <-> Glycerone-phosphate + D-Erythrose4-phosphate | cytosol_0 | 4.1.2.-, 4.1.2.13 | fig|1736340.4.peg.1816 or fig|1736340.4.peg.2216 | -
rxn00785_c0: D Fructose 6 phosphate D glyceraldehyde 3 phosphate glycolaldehyde transferase | D-fructose-6-phosphate + Glyceraldehyde3-phosphate <-> D-Xylulose5-phosphate + D-Erythrose4-phosphate | cytosol_0 | 2.2.1.1 | fig|1736340.4.peg.1319 | -
rxn00548_c0: D fructose 6 phosphate D erythrose 4 phosphate lyase adding phosphate acetyl phosphate forming | Phosphate + D-fructose-6-phosphate -> H2O + Acetylphosphate + D-Erythrose4-phosphate | cytosol_0 | 4.1.2.22 | fig|1736340.4.peg.2282 | -

Genes: fig|1736340.4.peg.1191, fig|1736340.4.peg.1816, fig|1736340.4.peg.2216, fig|1736340.4.peg.2282, fig|1736340.4.peg.1319